EMBL GEMs Cytophaga hutchinsonii ATCC 33406: Reactions with no subsystem
Organism: Cytophaga hutchinsonii ATCC 33406
16 reactions and 15 genes.

reaction | equation | compartment | EC | gene rule | PMID
L-alanine dehydrogenase | H+ + NADH + Ammonium + Pyruvate -> L-Alanine + H2O + NAD+ | cytosol | 1.4.1.1 | WP_011585378.1 | -
Biomass reaction | 0.000215957 10-Formyltetrahydrofolate + 0.497466 L-Alanine + 0.000215957 S-Adenosyl-L-methionine + 0.286451 L-Arginine + 0.233442 L-Asparagine + 0.233442 L-Aspartate + 52.4155 ATP + 0.00504062 Calcium + 0.00504062 Chloride + 0.000557809 CoA + 9.68419e-05 Co2+ + 0.129292 CTP + 0.000686609 Cu2+ + 0.0886878 L-Cysteine + 0.0253397 DATP + 0.0261638 DCTP + 0.0261638 DGTP + 0.0253397 DTTP + 0.000215957 FAD + 0.00650293 Fe2+ + 0.00756142 Fe3+ + 0.254849 L-Glutamine + 0.254849 L-Glutamate + 0.59329 Glycine + 0.208303 GTP + 47.0666 H2O + 0.0917461 L-Histidine + 0.281354 L-Isoleucine + 0.189029 Potassium + 0.436303 L-Leucine + 0.332324 L-Lysine + 0.148832 L-Methionine + 0.00840103 Magnesium + 0.000215957 5,10-Methylenetetrahydrofolate + 0.000669178 Mn2+ + 9.68419e-05 Menaquinol 8 + 0.00177318 NAD+ + 0.000432883 NADP+ + 0.179414 L-Phenylalanine + 0.214074 L-Proline + 0.000215957 Pyridoxal 5'-phosphate + 0.000215957 Riboflavin + 0.208977 L-Serine + 0.004201 Sulfate + 0.000215957 5,6,7,8-Tetrahydrofolate + 0.000215957 Thiamine diphosphate + 0.245675 L-Threonine + 0.0550478 L-Tryptophan + 0.133541 L-Tyrosine + 0.0968419 Undecaprenyl-diphospho-N-acetylmuramoyl-(N-acetylglucosamine)-L-ala-D-glu-meso-2,6-diaminopimeloyl-D-ala-D-ala + 0.139553 UTP + 0.409798 L-Valine + 0.000330231 Zinc -> 52.2462 ADP + 52.2462 H+ + 52.242 Phosphate + 0.749462 Diphosphate | cytosol | - | - | -
Arsenate reductase (thioredoxin) | Arsenate + Reduced thioredoxin -> Arsenite + H2O + Oxidized thioredoxin | cytosol | 1.20.4.4 | WP_011584901.1 | -
Oxygen Independent coproporphyrinogen-III oxidase | 2 S-Adenosyl-L-methionine + Coproporphyrinogen III + 2 NADPH + 2 Ferredoxin (oxidized form 4:2) -> 2 CO2 + 2 5'-Deoxyadenosine + 2 H+ + 2 L-Methionine + 2 NADP+ + Protoporphyrinogen IX + 2 Ferredoxin (reduced form 4:2) | cytosol | - | WP_011583573.1 | -
CYSS2 | O-Acetyl-L-serine + Thiosulfate -> Acetate + S-Sulfo-L-cysteine | cytosol | 2.5.1.47 | WP_011584087.1 | -
Cysteine transaminase irreversible | L-Glutamate + Mercaptopyruvate -> 2-Oxoglutarate + L-Cysteine | cytosol | 2.6.1.3 | WP_011584111.1 | -
3 hydroxyacyl CoA dehydratase  3 hydroxydodecanoyl CoA | (S)-3-Hydroxydodecanoyl-CoA <-> H2O + Trans Dodec 2 enoyl CoA | cytosol | - | WP_011583427.1 | -
NAD(P)H-flavin oxidoreductase | Reduced FMN + NADP+ -> FMN + H+ + NADPH | cytosol | 1.5.1.39 | WP_011584138.1 | -
Glutathione peroxidase | Oxidized glutathione + 2 H2O <-> 2 Reduced glutathione + Hydrogen peroxide | extracellular space | - | WP_011584964.1 | -
3 hydroxyacyl CoA dehydrogenase  acetoacetyl CoA | Acetoacetyl-CoA + H+ + NADH <-> NAD+ + S 3 Hydroxybutyryl CoA | cytosol | - | WP_011585402.1 or WP_011586931.1 | -
3 hydroxyacyl CoA dehydratase  3 hydroxybutanoyl CoA | S 3 Hydroxybutyryl CoA <-> Crotonoyl-CoA + H2O | cytosol | - | WP_011583427.1 | -
IMP cyclohydrolase | 5-Formamido-1-(5-phospho-D-ribosyl)imidazole-4-carboxamide -> H2O + IMP | cytosol | 3.5.4.10 | WP_011586656.1 | -
Acetohydroxy acid isomeroreductase | (S)-2-Acetolactate + H+ + NADPH -> (R)-2,3-Dihydroxy-3-methylbutanoate + NADP+ | cytosol | 1.1.1.86 | WP_011584538.1 | -
Phosphoglycerate kinase | 3-Phospho-D-glyceroyl phosphate + ADP <-> 3-Phospho-D-glycerate + ATP | cytosol | - | WP_011585609.1 | -
Phosphoglycerate mutase | 3-Phospho-D-glycerate <-> D-Glycerate 2-phosphate | cytosol | 5.4.2.12 | WP_011587069.1 | -
Succinyldiaminopimelate transaminase | L-Glutamate + N-Succinyl-2-L-amino-6-oxoheptanedioate -> 2-Oxoglutarate + N-Succinyl-LL-2,6-diaminoheptanedioate | cytosol | 2.6.1.17 | WP_041932277.1 | -